Organism: Psychromicrobium lacuslunae. Proteins placed by automatic annotation (unreviewed entries).

Sub-pathway: menaquinol from 1,4-dihydroxy-2-naphthoate
Step 1 of 2: 1,4-dihydroxy-2-naphthoate polyprenyltransferase (EC 2.5.1.74). Genes: menA (UM93_11060, A0A0D4C016)
  an all-trans-polyprenyl diphosphate + 1,4-dihydroxy-2-naphthoate + H(+) = a 2-demethylmenaquinol + CO2 + diphosphate [RHEA:26478]
Step 2 of 2: demethylmenaquinone methyltransferase (EC 2.1.1.163). Genes: menG (UM93_10765, A0A0D4C0C8)
  a 2-demethylmenaquinol + S-adenosyl-L-methionine = a menaquinol + S-adenosyl-L-homocysteine + H(+) [RHEA:42640]

Not placed at a step:
Member: o-succinylbenzoate synthase (EC 4.2.1.113). Genes: menC (UM93_10800, A0A0D4C0I8)
  (1R,6R)-6-hydroxy-2-succinyl-cyclohexa-2,4-diene-1-carboxylate = 2-succinylbenzoate + H2O [RHEA:10196]
Member: 2-succinyl-5-enolpyruvyl-6-hydroxy-3-cyclohexene-1-carboxylic-acid synthase (EC 2.2.1.9). Genes: menD (UM93_10795, A0A0D4C0D4)
  isochorismate + 2-oxoglutarate + H(+) = 5-enolpyruvoyl-6-hydroxy-2-succinyl-cyclohex-3-ene-1-carboxylate + CO2 [RHEA:25593]
Member: 1,4-dihydroxy-2-naphthoyl-CoA synthase (EC 4.1.3.36). Genes: menB (UM93_11050, A0A0D4BZN9)
  2-succinylbenzoyl-CoA + H(+) = 1,4-dihydroxy-2-naphthoyl-CoA + H2O [RHEA:26562]

Pathway: menaquinone biosynthesis (quinol/quinone metabolism) in Psychromicrobium lacuslunae.
